Organism: Pseudolactococcus reticulitermitis. Proteins placed by automatic annotation (unreviewed entries).

Sub-pathway: D-alanine from L-alanine
Step 1 of 1: alanine racemase (EC 5.1.1.1). Genes: RsY01_218 (A0A224WWB0)
  L-alanine = D-alanine [RHEA:20249]

Pathway: D-alanine biosynthesis (amino-acid biosynthesis) in Pseudolactococcus reticulitermitis.
